Chorismate biosynthesis in Mycobacterium vicinigordonae

Class: Metabolic intermediate biosynthesis. Proteins placed by automatic annotation (unreviewed entries).

Sub-pathway: chorismate from D-erythrose 4-phosphate and phosphoenolpyruvate
Step 1 of 7: 3-deoxy-7-phosphoheptulonate synthase (EC 2.5.1.54). Genes: H0P51_16905 (A0A7D6DV88)
  D-erythrose 4-phosphate + phosphoenolpyruvate + H2O = 7-phospho-2-dehydro-3-deoxy-D-arabino-heptonate + phosphate [RHEA:14717]
Step 2 of 7: 3-dehydroquinate synthase (EC 4.2.3.4). Genes: aroB (H0P51_11790, A0A7D6EC97)
  7-phospho-2-dehydro-3-deoxy-D-arabino-heptonate = 3-dehydroquinate + phosphate [RHEA:21968]
Step 3 of 7: 3-dehydroquinate dehydratase (EC 4.2.1.10). Genes: aroQ (H0P51_11795, A0A7D6E5B8)
  3-dehydroquinate = 3-dehydroshikimate + H2O [RHEA:21096]
Step 5 of 7: shikimate kinase (EC 2.7.1.71). Genes: aroK (H0P51_11785, A0A7D6E0V7)
  shikimate + ATP = 3-phosphoshikimate + ADP + H(+) [RHEA:13121]
Step 6 of 7: 3-phosphoshikimate 1-carboxyvinyltransferase (EC 2.5.1.19). Genes: aroA (H0P51_06530, A0A7D6E7J6)
  3-phosphoshikimate + phosphoenolpyruvate = 5-O-(1-carboxyvinyl)-3-phosphoshikimate + phosphate [RHEA:21256]
Step 7 of 7: chorismate synthase (EC 4.2.3.5). Genes: aroC (H0P51_11780, A0A7D6E9A4)
  5-O-(1-carboxyvinyl)-3-phosphoshikimate = chorismate + phosphate [RHEA:21020]
